MapMan bin: Cell cycle organisation > cell cycle control > cyclin-dependent regulation > cyclin activities > cyclin (CYCB)
Species: Zoysia japonica ssp. nagirizaki
Database: MapMan bin assignment (PLAZA 5.0)
Identifier: 13.1.1.1.2
Parent bin: Cell cycle organisation > cell cycle control > cyclin-dependent regulation > cyclin activities

Genes assigned to this bin (5):
Zjn_sc00012.1.g07880.1.sm.mkhc, Zjn_sc00009.1.g09170.1.sm.mk, Zjn_sc00026.1.g02140.1.sm.mk, Zjn_sc00027.1.g06100.1.sm.mkhc, Zjn_sc00040.1.g02750.1.sm.mkhc
